Pathway: Pantothenate and CoA biosynthesis - Mixta intestinalis
KEGG pathway mint00770
Organism: Mixta intestinalis (Prokaryotes > Bacteria > Enterobacteria > Mixta)
Projected from a reference pathway through KEGG orthologs, so not all of it need apply to this organism.
Class: Metabolism > Metabolism of cofactors and vitamins

## Pantothenate biosynthesis, valine/L-aspartate => pantothenate (module M00119, complete in this genome)
1. L-Valine <=> 3-Methyl-2-oxobutanoic acid. L-Valine + 2-Oxoglutarate <=> 3-Methyl-2-oxobutanoic acid + L-Glutamate (R01214, EC 2.6.1.42). Catalysed by branched-chain amino acid aminotransferase: ilvE (C7M51_03229).
2. 3-Methyl-2-oxobutanoic acid => 2-Dehydropantoate. 5,10-Methylenetetrahydrofolate + 3-Methyl-2-oxobutanoic acid + H2O <=> Tetrahydrofolate + 2-Dehydropantoate (R01226, EC 2.1.2.11). Catalysed by 3-methyl-2-oxobutanoate hydroxymethyltransferase: panB (C7M51_00102).
3. 2-Dehydropantoate <=> (R)-Pantoate. (R)-Pantoate + NADP+ <=> 2-Dehydropantoate + NADPH + H+ (R02472, EC 1.1.1.169). Catalysed by 2-dehydropantoate 2-reductase: panE (C7M51_00393).
4. New starting compound: L-Aspartate => beta-Alanine. L-Aspartate <=> beta-Alanine + CO2 (R00489, EC 4.1.1.11). Catalysed by aspartate 1-decarboxylase: panD (C7M51_00100).
5. (R)-Pantoate + beta-Alanine => Pantothenate. ATP + (R)-Pantoate + beta-Alanine <=> AMP + Diphosphate + Pantothenate (R02473, EC 6.3.2.1). Catalysed by pantoate--beta-alanine ligase: panC (C7M51_00101).

## Coenzyme A biosynthesis, pantothenate => CoA (module M00120, complete in this genome)
1. Pantothenate => D-4'-Phosphopantothenate. ATP + Pantothenate <=> ADP + D-4'-Phosphopantothenate (R03018, EC 2.7.1.33). Catalysed by type I pantothenate kinase: coaA (C7M51_03146).
2. D-4'-Phosphopantothenate => (R)-4'-Phosphopantothenoyl-L-cysteine. CTP + D-4'-Phosphopantothenate + L-Cysteine <=> CMP + Diphosphate + (R)-4'-Phosphopantothenoyl-L-cysteine (R04231, EC 6.3.2.5). Catalysed by phosphopantothenoylcysteine decarboxylase / phosphopantothenate---cysteine ligase: coaBC_2 (C7M51_03404).
3. (R)-4'-Phosphopantothenoyl-L-cysteine => Pantetheine 4'-phosphate. (R)-4'-Phosphopantothenoyl-L-cysteine <=> Pantetheine 4'-phosphate + CO2 (R03269, EC 4.1.1.36). Catalysed by phosphopantothenoylcysteine decarboxylase / phosphopantothenate---cysteine ligase: coaBC_2.
4. Pantetheine 4'-phosphate <=> Dephospho-CoA. ATP + Pantetheine 4'-phosphate <=> Diphosphate + Dephospho-CoA (R03035, EC 2.7.7.3). Catalysed by pantetheine-phosphate adenylyltransferase: coaD (C7M51_03397).
5. Dephospho-CoA => CoA. ATP + Dephospho-CoA <=> ADP + CoA (R00130, EC 2.7.1.24). Catalysed by dephospho-CoA kinase: coaE (C7M51_00038).

## Further reactions
* Pantetheine 4'-phosphate <=> Dephospho-CoA. Dephospho-CoA + H2O <=> Pantetheine 4'-phosphate + AMP (R03036, EC 3.6.1.9). Catalysed by nucleoside triphosphate diphosphatase: mazG (C7M51_02543).
* CoA + Apo-[acyl-carrier protein] => Acyl-carrier protein + Adenosine 3',5'-bisphosphate. CoA + Apo-[acyl-carrier protein] <=> Adenosine 3',5'-bisphosphate + Acyl-carrier protein (R01625, EC 2.7.8.7). Catalysed by holo-[acyl-carrier protein] synthase: acpS_2 (C7M51_02384), acpS_1 (C7M51_00828).
* Acyl-carrier protein => Pantetheine 4'-phosphate + Apo-[acyl-carrier protein]. Acyl-carrier protein + H2O <=> Pantetheine 4'-phosphate + Apo-[acyl-carrier protein] (R01623, EC 3.1.4.14). Catalysed by acyl carrier protein phosphodiesterase: acpH (C7M51_00372).
* Pyruvate => (S)-2-Acetolactate. (S)-2-Acetolactate + CO2 <=> 2 Pyruvate (R00226, EC 2.2.1.6). Catalysed by acetolactate synthase I/II/III large subunit: ilvG (C7M51_03231), ilvI (C7M51_00014), budB (C7M51_03460), ilvB (C7M51_02640); acetolactate synthase I/III small subunit: ilvH (C7M51_00015); acetolactate synthase II small subunit: ilvM (C7M51_03230).
* (S)-2-Acetolactate => (R)-2,3-Dihydroxy-3-methylbutanoate. (R)-2,3-Dihydroxy-3-methylbutanoate + NADP+ <=> (S)-2-Acetolactate + NADPH + H+ (R04439, EC 1.1.1.86). Catalysed by ketol-acid reductoisomerase: ilvC (C7M51_03225).
* (R)-2,3-Dihydroxy-3-methylbutanoate => 3-Methyl-2-oxobutanoic acid. (R)-2,3-Dihydroxy-3-methylbutanoate <=> 3-Methyl-2-oxobutanoic acid + H2O (R04441, EC 4.2.1.9). Catalysed by dihydroxy-acid dehydratase: ilvD (C7M51_03228).
* 5,6-Dihydrouracil => 3-Ureidopropionate. 5,6-Dihydrouracil + H2O <=> 3-Ureidopropionate (R02269, EC 3.5.2.2). Catalysed by dihydropyrimidinase: hyuA (C7M51_04193).
* 3-Ureidopropionate => beta-Alanine. 3-Ureidopropionate + H2O <=> beta-Alanine + CO2 + Ammonia (R00905, EC 3.5.1.6). Catalysed by beta-ureidopropionase / N-carbamoyl-L-amino-acid hydrolase: amaB (C7M51_01254).
* Pantetheine => Pantetheine 4'-phosphate. ATP + Pantetheine <=> ADP + Pantetheine 4'-phosphate (R02971, EC 2.7.1.33). Catalysed by type I pantothenate kinase: coaA.
* N-((R)-Pantothenoyl)-L-cysteine => (R)-4'-Phosphopantothenoyl-L-cysteine. ATP + N-((R)-Pantothenoyl)-L-cysteine <=> ADP + (R)-4'-Phosphopantothenoyl-L-cysteine (R04391, EC 2.7.1.33). Catalysed by type I pantothenate kinase: coaA.

## Modules complete in this genome
* Valine/isoleucine biosynthesis, pyruvate => valine / 2-oxobutanoate => isoleucine (M00019)
* Pantothenate biosynthesis, valine/L-aspartate => pantothenate (M00119)
* Coenzyme A biosynthesis, pantothenate => CoA (M00120)
